# SORCS2
Organism: Bos taurus

Ligands in cell-cell communication lists:
NGF (Beta-nerve growth factor): listed by ConnectomeDB2025; inferred from the human pair; PMID 30061605